Organism: Amycolatopsis methanolica 239. Proteins placed by automatic annotation (unreviewed entries).

Member: D-glycero-beta-D-manno-heptose 1-phosphate adenylyltransferase (EC 2.7.7.70). Genes: AMETH_2578 (A0A076MVD6)
  D-glycero-beta-D-manno-heptose 1-phosphate + ATP + H(+) = ADP-D-glycero-beta-D-manno-heptose + diphosphate [RHEA:27465]
Member: D-glycero-beta-D-manno-heptose-7-phosphate kinase (EC 2.7.1.167); D-glycero-beta-D-manno-heptose 1-phosphate adenylyltransferase (EC 2.7.7.70). Genes: hldE (AMETH_5618, A0A076N4I6)
  D-glycero-beta-D-manno-heptose 7-phosphate + ATP = D-glycero-beta-D-manno-heptose 1,7-bisphosphate + ADP + H(+) [RHEA:27473]
  D-glycero-beta-D-manno-heptose 1-phosphate + ATP + H(+) = ADP-D-glycero-beta-D-manno-heptose + diphosphate [RHEA:27465]

Pathway: LPS core biosynthesis (bacterial outer membrane biogenesis) in Amycolatopsis methanolica 239.
